# Pentose phosphate pathway - Pseudomonas syringae pv. tomato DC3000
KEGG pathway pst00030
Organism: Pseudomonas syringae pv. tomato DC3000 (Prokaryotes > Bacteria > other Gammaproteobacteria > Pseudomonas)
Projected from a reference pathway through KEGG orthologs, so not all of it need apply to this organism.
Class: Metabolism > Carbohydrate metabolism

The pentose phosphate pathway is a process of glucose turnover that produces NADPH as reducing equivalents and pentoses as essential parts of nucleotides. There are two different phases in the pathway. One is irreversible oxidative phase in which glucose-6P is converted to ribulose-5P by oxidative decarboxylation, and NADPH is generated. The other is reversible non-oxidative phase in which phosphorylated sugars are interconverted to generate xylulose-5P, ribulose-5P, and ribose-5P. Phosphoribosyl pyrophosphate (PRPP) formed from ribose-5P is an activated compound used in the biosynthesis of histidine and purine/pyrimidine nucleotides. This pathway map also shows the Entner-Doudoroff pathway where 6-P-gluconate is dehydrated and then cleaved into pyruvate and glyceraldehyde-3P.

Pentose phosphate pathway (Pentose phosphate cycle) (module M00004, complete in this genome):
1. beta-D-Glucose 6-phosphate => D-Glucono-1,5-lactone 6-phosphate. beta-D-Glucose 6-phosphate + NADP+ <=> D-Glucono-1,5-lactone 6-phosphate + NADPH + H+ (R02736, EC 1.1.1.363, 1.1.1.49). Catalysed by glucose-6-phosphate 1-dehydrogenase: zwf-1 (PSPTO_1300), zwf-2 (PSPTO_3121). Alternatively: beta-D-Glucose 6-phosphate + NAD+ <=> D-Glucono-1,5-lactone 6-phosphate + NADH + H+ (R10907, EC 1.1.1.363). Catalysed by glucose-6-phosphate 1-dehydrogenase: zwf-1, zwf-2.
2. D-Glucono-1,5-lactone 6-phosphate => 6-Phospho-D-gluconate. D-Glucono-1,5-lactone 6-phosphate + H2O <=> 6-Phospho-D-gluconate (R02035, EC 3.1.1.31). Catalysed by 6-phosphogluconolactonase: pgl (PSPTO_1301); 6-phosphogluconolactonase: PSPTO_2765, PSPTO_3768.
3. 6-Phospho-D-gluconate => D-Ribulose 5-phosphate. 6-Phospho-D-gluconate + NADP+ <=> D-Ribulose 5-phosphate + CO2 + NADPH + H+ (R01528, EC 1.1.1.44). Catalysed by 6-phosphogluconate dehydrogenase: gnd (PSPTO_3122). Alternatively: 6-Phospho-D-gluconate + NAD+ <=> D-Ribulose 5-phosphate + CO2 + NADH + H+ (R10221, EC 1.1.1.343). Catalysed by 6-phosphogluconate dehydrogenase: gnd.
4. D-Ribulose 5-phosphate <=> D-Xylulose 5-phosphate (R01529, EC 5.1.3.1). Catalysed by ribulose-phosphate 3-epimerase: rpe (PSPTO_0566).
5. From the product of step 3: D-Ribulose 5-phosphate <=> D-Ribose 5-phosphate. D-Ribose 5-phosphate <=> D-Ribulose 5-phosphate (R01056, EC 5.3.1.6). Catalysed by ribose 5-phosphate isomerase A: rpiA (PSPTO_5289).
6. D-Ribose 5-phosphate + D-Xylulose 5-phosphate <=> Sedoheptulose 7-phosphate + D-Glyceraldehyde 3-phosphate. Sedoheptulose 7-phosphate + D-Glyceraldehyde 3-phosphate <=> D-Ribose 5-phosphate + D-Xylulose 5-phosphate (R01641, EC 2.2.1.1). Catalysed by transketolase: tkt (PSPTO_0385), PSPTO_2401, PSPTO_2402.
7. Sedoheptulose 7-phosphate + D-Glyceraldehyde 3-phosphate <=> D-Erythrose 4-phosphate + D-Fructose 6-phosphate (R08575, EC 2.2.1.2). Catalysed by transaldolase: tal (PSPTO_2119).
8. D-Erythrose 4-phosphate + D-Xylulose 5-phosphate <=> D-Fructose 6-phosphate + D-Glyceraldehyde 3-phosphate. D-Fructose 6-phosphate + D-Glyceraldehyde 3-phosphate <=> D-Erythrose 4-phosphate + D-Xylulose 5-phosphate (R01067, EC 2.2.1.1). Catalysed by transketolase: tkt, PSPTO_2401, PSPTO_2402.
9. D-Fructose 6-phosphate <=> alpha-D-Glucose 6-phosphate. alpha-D-Glucose 6-phosphate <=> D-Fructose 6-phosphate (R13199, EC 5.3.1.9). Catalysed by glucose-6-phosphate isomerase: pgi (PSPTO_0959).
10. alpha-D-Glucose 6-phosphate <=> beta-D-Glucose 6-phosphate (R02739, EC 5.3.1.9). Catalysed by glucose-6-phosphate isomerase: pgi.

Entner-Doudoroff pathway, glucose-6P => glyceraldehyde-3P + pyruvate (module M00008, complete in this genome):
1. beta-D-Glucose 6-phosphate => D-Glucono-1,5-lactone 6-phosphate. Reaction R02736 (zwf-1, zwf-2), as in step 1 of module M00004.
2. D-Glucono-1,5-lactone 6-phosphate => 6-Phospho-D-gluconate. Reaction R02035 (pgl, PSPTO_2765, PSPTO_3768), as in step 2 of module M00004.
3. 6-Phospho-D-gluconate => 2-Dehydro-3-deoxy-6-phospho-D-gluconate. 6-Phospho-D-gluconate <=> 2-Dehydro-3-deoxy-6-phospho-D-gluconate + H2O (R02036, EC 4.2.1.12). Catalysed by phosphogluconate dehydratase: edd (PSPTO_1288).
4. 2-Dehydro-3-deoxy-6-phospho-D-gluconate <=> D-Glyceraldehyde 3-phosphate + Pyruvate (R05605, EC 4.1.2.14). Catalysed by 2-dehydro-3-deoxyphosphogluconate aldolase / (4S)-4-hydroxy-2-oxoglutarate aldolase: eda-1 (PSPTO_1302).

Further reactions:
* D-Fructose 1,6-bisphosphate <=> D-Glyceraldehyde 3-phosphate. D-Fructose 1,6-bisphosphate <=> Glycerone phosphate + D-Glyceraldehyde 3-phosphate (R01068, EC 4.1.2.13). Catalysed by fructose-bisphosphate aldolase, class II: fba (PSPTO_0390).
* D-Ribose 5-phosphate <=> 5-Phospho-alpha-D-ribose 1-diphosphate. ATP + D-Ribose 5-phosphate <=> AMP + 5-Phospho-alpha-D-ribose 1-diphosphate (R01049, EC 2.7.6.1). Catalysed by ribose-phosphate pyrophosphokinase: prsA (PSPTO_1104).
* 2-Dehydro-3-deoxy-D-gluconate => 2-Dehydro-3-deoxy-6-phospho-D-gluconate. ATP + 2-Dehydro-3-deoxy-D-gluconate <=> ADP + 2-Dehydro-3-deoxy-6-phospho-D-gluconate (R01541, EC 2.7.1.45). Catalysed by 2-dehydro-3-deoxygluconokinase: kdgK (PSPTO_2782).
* D-Xylulose 5-phosphate => D-Glyceraldehyde 3-phosphate. D-Xylulose 5-phosphate + Orthophosphate <=> Acetyl phosphate + D-Glyceraldehyde 3-phosphate + H2O (R01621, EC 4.1.2.9). Catalysed by xylulose-5-phosphate/fructose-6-phosphate phosphoketolase: xfp (PSPTO_1670).
* D-Fructose 1,6-bisphosphate => D-Fructose 6-phosphate. D-Fructose 1,6-bisphosphate + H2O <=> D-Fructose 6-phosphate + Orthophosphate (R00762, EC 3.1.3.11). Catalysed by fructose-1,6-bisphosphatase I: fbp (PSPTO_5168).
* alpha-D-Glucose 6-phosphate <=> beta-D-Fructose 6-phosphate (R02740, EC 5.3.1.9). Catalysed by glucose-6-phosphate isomerase: pgi.
* D-Gluconic acid => 6-Phospho-D-gluconate. ATP + D-Gluconic acid <=> ADP + 6-Phospho-D-gluconate (R01737, EC 2.7.1.12). Catalysed by gluconokinase: gntV (PSPTO_3564).
* D-Gluconic acid <=> 2-Keto-D-gluconic acid. D-Gluconic acid + NADP+ <=> 2-Keto-D-gluconic acid + NADPH + H+ (R01739, EC 1.1.1.215). Catalysed by glyoxylate/hydroxypyruvate/2-ketogluconate reductase: PSPTO_1215.
* D-Glucono-1,5-lactone => D-Gluconic acid. D-Glucono-1,5-lactone + H2O <=> D-Gluconic acid (R01519, EC 3.1.1.17). Catalysed by gluconolactonase: gnl (PSPTO_1345), PSPTO_2470.
* D-Ribose <=> D-Ribose 5-phosphate. ATP + D-Ribose <=> ADP + D-Ribose 5-phosphate (R01051, EC 2.7.1.15). Catalysed by ribokinase: rbsK (PSPTO_2371).
* alpha-D-Ribose 1-phosphate <=> D-Ribose 5-phosphate (R01057, EC 5.4.2.2). Catalysed by phosphoglucomutase: pgm (PSPTO_3035); phosphomannomutase / phosphoglucomutase: algC (PSPTO_0083).
* beta-D-Glucose <=> D-Glucono-1,5-lactone. beta-D-Glucose + NAD+ <=> D-Glucono-1,5-lactone + NADH + H+ (R01520, EC 1.1.1.47). Catalysed by glucose 1-dehydrogenase: PSPTO_2492.
* beta-D-Glucose <=> D-Glucono-1,5-lactone. beta-D-Glucose + NADP+ <=> D-Glucono-1,5-lactone + NADPH + H+ (R01521, EC 1.1.1.47). Catalysed by glucose 1-dehydrogenase: PSPTO_2492.
* 2-Amino-2-deoxy-D-gluconate => 2-Dehydro-3-deoxy-D-gluconate. 2-Amino-2-deoxy-D-gluconate <=> 2-Dehydro-3-deoxy-D-gluconate + Ammonia (R01544, EC 4.3.1.9). Catalysed by glucosaminate ammonia-lyase: trxB (PSPTO_1178).
* 2-Deoxy-D-ribose 5-phosphate <=> D-Glyceraldehyde 3-phosphate. 2-Deoxy-D-ribose 5-phosphate <=> D-Glyceraldehyde 3-phosphate + Acetaldehyde (R01066, EC 4.1.2.4). Catalysed by deoxyribose-phosphate aldolase: deoC (PSPTO_0973).
* Deoxyribose <=> 2-Deoxy-D-ribose 5-phosphate. 2-Deoxy-D-ribose 5-phosphate + ADP <=> Deoxyribose + ATP (R02750, EC 2.7.1.15). Catalysed by ribokinase: rbsK.
* D-Glucose => D-Glucono-1,5-lactone. D-Glucose + Ubiquinone <=> D-Glucono-1,5-lactone + Ubiquinol (R06620, EC 1.1.5.2). Catalysed by quinoprotein glucose dehydrogenase: gcd (PSPTO_4196).
* D-Ribose 1,5-bisphosphate => 5-Phospho-alpha-D-ribose 1-diphosphate. D-Ribose 1,5-bisphosphate + ATP <=> 5-Phospho-alpha-D-ribose 1-diphosphate + ADP (R06836, EC 2.7.4.23). Catalysed by ribose 1,5-bisphosphokinase: phnN (PSPTO_2566).

Compounds on the reference map, across all species:
Pyruvate; D-Glucose; D-Fructose 6-phosphate; D-Ribose 5-phosphate; D-Glyceraldehyde 3-phosphate; 5-Phospho-alpha-D-ribose 1-diphosphate; D-Ribose; 3-Phospho-D-glycerate; D-Glucono-1,5-lactone; D-Ribulose 5-phosphate; 2-Dehydro-3-deoxy-D-gluconate; beta-D-Glucose; D-Xylulose 5-phosphate; D-Gluconic acid; D-Glycerate; D-Erythrose 4-phosphate; 6-Phospho-D-gluconate; D-Fructose 1,6-bisphosphate; D-Glyceraldehyde; alpha-D-Ribose 1-phosphate; 2-Phospho-D-glycerate; alpha-D-Glucose 6-phosphate; 2-Deoxy-D-ribose 1-phosphate; 2-Deoxy-D-ribose 5-phosphate; D-Ribose 1,5-bisphosphate; beta-D-Glucose 6-phosphate; D-Ribulose 1,5-bisphosphate; 6-Phospho-2-dehydro-D-gluconate; D-Glucono-1,5-lactone 6-phosphate; Deoxyribose; Sedoheptulose; 2-Amino-2-deoxy-D-gluconate; 2-Dehydro-3-deoxy-6-phospho-D-gluconate; Sedoheptulose 7-phosphate; D-arabino-Hex-3-ulose 6-phosphate; 2-Keto-D-gluconic acid; D-Glucosaminate-6-phosphate

Modules complete in this genome:
* Pentose phosphate pathway (Pentose phosphate cycle) (M00004)
* PRPP biosynthesis, ribose-5P => PRPP (M00005)
* Pentose phosphate pathway, oxidative phase, glucose-6P => ribulose-5P (M00006)
* Pentose phosphate pathway, non-oxidative phase, fructose-6P => ribose-5P (M00007)
* Entner-Doudoroff pathway, glucose-6P => glyceraldehyde-3P + pyruvate (M00008)

Related pathways:
* Glycolysis / Gluconeogenesis; Pentose and glucuronate interconversions; Galactose metabolism; Purine metabolism; Pyrimidine metabolism; Histidine metabolism; Glyoxylate and dicarboxylate metabolism; Vitamin B6 metabolism
